Starch and sucrose metabolism - Paenibacillus tundrae
KEGG pathway ptun00500
Organism: Paenibacillus tundrae (Prokaryotes > Bacteria > Bacilli > Paenibacillus)
Projected from a reference pathway through KEGG orthologs, so not all of it need apply to this organism.
Only part of this genome's gene assignments is listed here.
Class: Metabolism > Carbohydrate metabolism

Reactions
ADP-glucose => Amylose. ADP-glucose + Amylose <=> ADP + Amylose (R02421, EC 2.4.1.21). Catalysed by starch synthase: glgA (V6W81_17185).
D-Glucose 1-phosphate => UDP-glucose. UTP + D-Glucose 1-phosphate <=> Diphosphate + UDP-glucose (R00289, EC 2.7.7.9). Catalysed by UTP--glucose-1-phosphate uridylyltransferase: galU (V6W81_06055), galU (V6W81_13205), galU (V6W81_25880).
Starch => D-Glucose 1-phosphate. Starch + Orthophosphate <=> Amylose + D-Glucose 1-phosphate (R02111, EC 2.4.1.1). Catalysed by pullulanase: pulA (V6W81_22240), pulA (V6W81_22245).
alpha,alpha-Trehalose => alpha,alpha'-Trehalose 6-phosphate. alpha,alpha-Trehalose + Protein N(pi)-phospho-L-histidine <=> alpha,alpha'-Trehalose 6-phosphate + Protein histidine (R02780, EC 2.7.1.201). Catalysed by sugar PTS system EIIA component: V6W81_16235; trehalose PTS system EIIBC or EIIBCA component: treP (V6W81_12480).
Cellobiose => D-Glucose. Cellobiose + H2O <=> 2 D-Glucose (R00306, EC 3.2.1.21). Catalysed by beta-glucosidase: bglX (V6W81_16220); beta-glucosidase: V6W81_03050.
6-Phospho-beta-D-glucosyl-(1,4)-D-glucose => D-Glucose 6-phosphate + D-Glucose. 6-Phospho-beta-D-glucosyl-(1,4)-D-glucose + H2O <=> D-Glucose + D-Glucose 6-phosphate (R00839, EC 3.2.1.86). Catalysed by 6-phospho-beta-glucosidase: V6W81_15060, V6W81_15150; 6-phospho-beta-glucosidase: V6W81_01195, V6W81_15075, V6W81_15625, V6W81_21585, V6W81_21590.
Cellulose => Cellodextrin. Cellulose + H2O <=> Cellulose + Cellodextrin (R11307, EC 3.2.1.4). Catalysed by endoglucanase: V6W81_05575.
Cellodextrin => Cellobiose + D-Glucose. Cellodextrin + (n-2) H2O <=> (n-2) D-Glucose + Cellobiose (R02887, EC 3.2.1.21). Catalysed by beta-glucosidase: bglX; beta-glucosidase: V6W81_03050.
Cellodextrin <=> Cellobiose (R11308, EC 3.2.1.4). Catalysed by endoglucanase: V6W81_05575.
Maltose => Maltose 6'-phosphate. Protein N(pi)-phospho-L-histidine + Maltose <=> Protein histidine + Maltose 6'-phosphate (R04111, EC 2.7.1.208). Catalysed by sugar PTS system EIIA component: V6W81_16235.
D-Fructose => D-Fructose 6-phosphate. ATP + D-Fructose <=> ADP + D-Fructose 6-phosphate (R00760, EC 2.7.1.4). Catalysed by fructokinase: V6W81_08640.
beta-D-Glucoside => D-Glucose. beta-D-Glucoside + H2O <=> D-Glucose + ROH (R03527, EC 3.2.1.21). Catalysed by beta-glucosidase: bglX; beta-glucosidase: V6W81_03050.

Modules complete in this genome
Glycogen biosynthesis, glucose-1P => glycogen/starch (M00854)
